L-kynurenine degradation in Aspergillus transmontanensis

Class: Amino-acid degradation. Proteins placed by automatic annotation (unreviewed entries).

Sub-pathway: L-alanine and anthranilate from L-kynurenine
Step 1 of 1: kynureninase (EC 3.7.1.3). Genes: BNA5 (BDV41DRAFT_589463, A0A5N6VTC9), BNA5 (BDV41DRAFT_561467, A0A5N6WDZ9)
  3-hydroxy-L-kynurenine + H2O = 3-hydroxyanthranilate + L-alanine + H(+) [RHEA:25143]
  L-kynurenine + H2O = anthranilate + L-alanine + H(+) [RHEA:16813]
